EMBL GEMs Terrimicrobium sacchariphilum NM 5: Galactose metabolism
Organism: Terrimicrobium sacchariphilum NM 5
3 reactions and 2 genes.
The model file names no subsystems; reactions are grouped by the subsystem or pathway that their identifiers have in BiGG, VMH, KEGG or MetaCyc, so a group may be only a fragment of its pathway.

1. Raffinose galactohydrolase, EC 3.2.1.22
   H2O + Raffinose → D-Galactose + Sucrose  (cytosol)
   Genes: WP_084400632.1

2. Beta-glucuronidase (tryptophanyl)
   H2O + Tryptophanyl-beta-D-glucuronide → D-Glucuronate + H+ + L-Tryptophan  (cytosol)
   Genes: WP_075081224.1

3. Glucuronosyltransferase (tryptophanyl)
   L-Tryptophan + UDP-D-glucuronate ⇌ UDP + Tryptophanyl-beta-D-glucuronide  (cytosol)